EIF5A hypusination in Komagataella phaffii CBS 7435

Class: Protein modification. Proteins placed by automatic annotation (unreviewed entries).

Member: deoxyhypusine monooxygenase (EC 1.14.99.29). Genes: LIA1 (PP7435_Chr2-0736, F2QSP4)
  [eIF5A protein]-deoxyhypusine + AH2 + O2 = [eIF5A protein]-hypusine + A + H2O [RHEA:14101]
